L-methionine biosynthesis via salvage pathway in Pandoraea morbifera

Class: Amino-acid biosynthesis. Proteins placed by automatic annotation (unreviewed entries).

Other members. Genes: PMO31116_00820 (A0A5E4SIR6)
